jasmonoyl-L-isoleucine inactivation

Organism: Kalanchoe laxiflora
Source: KlaxifloraCyc enzyme list, placed on PMN pathways by enzyme name (computationally predicted pathway/genome database)

Identifier: PWY-7859
Pathway class: Metabolite Inactivation
Linked pathways: (+)-7-epi-jasmonoyl-L-isoleucine -> jasmonoyl-amino acid conjugates biosynthesis I
Expected taxonomic range: Viridiplantae
Expected taxonomic range: Viridiplantae
References: PMID 27459369, 17995915, 21576464, 25210037, 24467969, 12637544

Summary (from the reference record of this pathway):
Jasmonates, including the conjugate jasmonoyl-L-isoleucine (JA-ILe), are an important class of compounds, related to jasmonic acid, found in many, if not all, plant species. These compounds may participate in a number of biological processes including resistance to herbivores and some pathogens, senescence, reproductive development, and protection against ozone [PMID 16807821, 17513307, 19025383]. The hormonal action of jasmonate is controlled by the precise balance between its biosynthesis and inactivation. One of the main inactivation pathways is the oxidation of jasmonoyl-L-isoleucine at the C-12 position. Three successive oxidation steps, catalyzed by cytochromes P450 CYP94B3 and CYP94C1, can convert the compound to (+)-7-epi-12-hydroxyjasmonoyl-L-isoleucine (12-OHJA), (+)-7-epi-12-oxojasmonoyl-L-isoleucine and (+)-7-epi-12-hydroxy-12-oxojasmonoyl-L-isoleucine [PMID 22215670, 26164240]. The biological role of 12-OHJA is ambiguous. It has been shown to induce tuber formation in potatoes. It appears not to effect root growth and germination in tomato [PMID 17995915], although it does prompt distinct sets of transcriptional changes in that plant [PMID 17995915]. 12OH-JA-Ile is less effective than JA-Ile in promoting COI1-JAZ interaction, although it still maintains some activity as a receptor ligand [PMID 21576464]. 12COOH-JA-Ile, on the other hand, is completely inactive in promoting COI1-JAZ interaction [PMID 25210037]. A branching point exists at the level of (+)-7-epi-12-hydroxyjasmonoyl-L-isoleucine due to the action of hydrolases encoded by the ILL4 and ILL6 genes, which liberate the isoleucyl group, generating cis-tuberonic acid, which so far appears to be inactive. cis-tuberonic acid is known to be sulfated into a 12-hydroxyjasmonate sulfate (12-OHJA) [PMID 17995915] and glucosylated into cis-tuberonic acid glucoside [PMID 24467969]. No biological activity has been attributed to the sulfated 12-OHJA derivative. Unlike methyl JA, a 12-hydroxyjasmonate sulfate does not inhibit germination or root elongation in tomato seedlings [PMID 17995915]. Its fate is also not clear, but it is not likely to be a hydrolyzable storage form of hydroxyjasmonate because the Arabidopsis genome is not predicted to encode sulfatases [PMID 12637544].

Reactions in order:
1. (+)-7-epi-jasmonoyl-L-isoleucine + NADPH + dioxygen + H+ => (+)-7-epi-12-hydroxyjasmonoyl-L-isoleucine + NADP+ + H2O (EC 1.14.13; RXN-12421)
   enzyme: jasmonoyl-L-amino acid 12-hydroxylase, encoded by Kalax.1201s0001, Kalax.0691s0008, Kalax.0691s0009, Kalax.0383s0038, Kalax.0159s0051, Kalax.0205s0069
2. (+)-7-epi-12-hydroxyjasmonoyl-L-isoleucine + a reduced [NADPH-hemoprotein reductase] + dioxygen => (+)-7-epi-12-oxojasmonoyl-L-isoleucine + an oxidized [NADPH-hemoprotein reductase] + 2 H2O (RXN-18479)
   no enzyme is linked to this step in the database
3. (+)-7-epi-12-oxojasmonoyl-L-isoleucine + a reduced [NADPH-hemoprotein reductase] + dioxygen => (+)-7-epi-12-hydroxy-12-oxojasmonoyl-L-isoleucine + H2O + an oxidized [NADPH-hemoprotein reductase] + H+ (RXN-18480)
   no enzyme is linked to this step in the database
4. (+)-7-epi-12-hydroxyjasmonoyl-L-isoleucine + H2O => cis-tuberonic acid + L-isoleucine (EC 3.5.1.127; RXN-18481)
   enzyme: jasmonoyl-L-isoleucine hydrolase, encoded by Kalax.0595s0010, Kalax.0628s0004, Kalax.0059s0051, Kalax.0025s0062, Kalax.1070s0003
   follows step 1
5. UDP-α-D-glucose + cis-tuberonic acid => cis-tuberonic acid glucoside + UDP + H+ (EC 2.4.1.-; RXN-18482)
   no enzyme is linked to this step in the database
6. tuberonic acid + 3'-phosphoadenylyl-sulfate => adenosine 3',5'-bisphosphate + a 12-hydroxyjasmonate sulfate + H+ (EC 2.8.2; RXN-10451)
   enzyme: 12-hydroxyjasmonate sulfotransferase, encoded by Kalax.0050s0051, Kalax.0435s0021, Kalax.0435s0031, Kalax.0075s0007, Kalax.0315s0013, Kalax.1374s0003, Kalax.0524s0021, Kalax.0524s0022, Kalax.0063s0119, Kalax.0233s0022, Kalax.0733s0022, Kalax.0065s0067
   follows step 4

Genes (23): Kalax.1201s0001, Kalax.0691s0008, Kalax.0691s0009, Kalax.0383s0038, Kalax.0159s0051, Kalax.0205s0069, Kalax.0595s0010, Kalax.0628s0004, Kalax.0059s0051, Kalax.0025s0062, Kalax.1070s0003, Kalax.0050s0051, Kalax.0435s0021, Kalax.0435s0031, Kalax.0075s0007, Kalax.0315s0013, Kalax.1374s0003, Kalax.0524s0021, Kalax.0524s0022, Kalax.0063s0119, Kalax.0233s0022, Kalax.0733s0022, Kalax.0065s0067
